A KEGG organism pathway
Organism: Gimesia maris (Prokaryotes > Bacteria > Planctomycetota > Gimesia)
Genes are placed on KEGG's reference pathway by orthology. The organism may not use every step.

Reactions:
alpha-Aminopropiononitrile => Alanine. alpha-Aminopropiononitrile + 2 H2O <=> Alanine + Ammonia (R03542, EC 3.5.5.1). Catalysed by nitrilase: GmarT_49740.
gamma-Amino-gamma-cyanobutanoate => Glutamate. gamma-Amino-gamma-cyanobutanoate + 2 H2O <=> Glutamate + Ammonia (R01887, EC 3.5.5.1). Catalysed by nitrilase: GmarT_49740.
L-Asparagine => L-Aspartate. L-Asparagine + H2O <=> L-Aspartate + Ammonia (R00485, EC 3.5.1.1). Catalysed by L-asparaginase / beta-aspartyl-peptidase: iaaA (GmarT_32440).
3-Cyano-L-alanine => gamma-Glutamyl-beta-cyanoalanine. 3-Cyano-L-alanine + L-Glutamate <=> gamma-Glutamyl-beta-cyanoalanine + H2O (R03970, EC 2.3.2.2). Catalysed by gamma-glutamyltranspeptidase / glutathione hydrolase: ggt (GmarT_59270).
3-Aminopropiononitrile => gamma-Glutamyl-beta-aminopropiononitrile. 3-Aminopropiononitrile + L-Glutamate <=> gamma-Glutamyl-beta-aminopropiononitrile + H2O (R03971, EC 2.3.2.2). Catalysed by gamma-glutamyltranspeptidase / glutathione hydrolase: ggt.
Glycine <=> L-Serine. 5,10-Methylenetetrahydrofolate + Glycine + H2O <=> Tetrahydrofolate + L-Serine (R00945, EC 2.1.2.1). Catalysed by glycine hydroxymethyltransferase: glyA (GmarT_22570).

Name of this pathway: Cyanoamino acid metabolism - Gimesia maris
KEGG pathway gmr00460
Class: Metabolism > Metabolism of other amino acids
